N(7)-methylguanine-tRNA biosynthesis in Buchnera aphidicola (Brachycaudus cardui)

Class: tRNA modification. Proteins placed by automatic annotation (unreviewed entries).

Member: tRNA (guanine(46)-N(7))-methyltransferase (EC 2.1.1.33). Genes: trmB (D9V67_02835, A0A4D6XSP7)
  guanosine(46) in tRNA + S-adenosyl-L-methionine = N(7)-methylguanosine(46) in tRNA + S-adenosyl-L-homocysteine [RHEA:42708]
